Fatty acid biosynthesis in Aspergillus versicolor CBS 583.65

Class: Lipid metabolism. Proteins placed by automatic annotation (unreviewed entries).

Member: very-long-chain (3R)-3-hydroxyacyl-CoA dehydratase (EC 4.2.1.134). Genes: ASPVEDRAFT_186072 (A0A1L9PAQ2), ASPVEDRAFT_560975 (A0A1L9PFV6)
  a very-long-chain (3R)-3-hydroxyacyl-CoA = a very-long-chain (2E)-enoyl-CoA + H2O [RHEA:45812]
Member: very-long-chain 3-oxoacyl-CoA reductase (EC 1.1.1.330). Genes: ASPVEDRAFT_149945 (A0A1L9PHQ8)
  a very-long-chain (3R)-3-hydroxyacyl-CoA + NADP(+) = a very-long-chain 3-oxoacyl-CoA + NADPH + H(+) [RHEA:48680]
